Organism: Gemella haemolysans ATCC 10379. Proteins placed by automatic annotation (unreviewed entries).

Sub-pathway: xanthine from guanine
Step 1 of 1: guanine deaminase (EC 3.5.4.3). Genes: guaD (GEMHA0001_0307, C5NXX4)
  guanine + H2O + H(+) = xanthine + NH4(+) [RHEA:14665]

Pathway: guanine degradation (purine metabolism) in Gemella haemolysans ATCC 10379.
